Tetrahydrofolate biosynthesis in Enterococcus dispar ATCC 51266

Class: Cofactor biosynthesis. Proteins placed by automatic annotation (unreviewed entries).

Sub-pathway: 5,6,7,8-tetrahydrofolate from 7,8-dihydrofolate
Step 1 of 1: dihydrofolate reductase (EC 1.5.1.3). Genes: OMK_01183 (S0KDS3)
  (6S)-5,6,7,8-tetrahydrofolate + NADP(+) = 7,8-dihydrofolate + NADPH + H(+) [RHEA:15009]
